One subsystem of EMBL GEMs Pseudoalteromonas citrea DSM 8771 NCIMB 1889, a genome-scale metabolic model of Pseudoalteromonas citrea DSM 8771 NCIMB 1889: 15 reactions and 15 genes.
The model file names no subsystems; reactions are grouped by the subsystem or pathway that their identifiers have in BiGG, VMH, KEGG or MetaCyc, so a group may be only a fragment of its pathway.

1. Adenosylhomocysteinase, EC 3.3.1.1
   S-Adenosyl-L-homocysteine + H2O <-> Adenosine + L-Homocysteine  (cytosol)

2. Methionine synthase, EC 2.1.1.13
   5-Methyltetrahydrofolate + L-Homocysteine -> H+ + L-Methionine + 5,6,7,8-Tetrahydrofolate  (cytosol)
   Genes: WP_010364475.1 or WP_010364476.1

3. Methionine adenosyltransferase, EC 2.5.1.6
   ATP + H2O + L-Methionine -> S-Adenosyl-L-methionine + Phosphate + Diphosphate  (cytosol)
   Genes: WP_010361523.1

4. Methionine g lyase, EC 4.4.1.11
   H2O + L-Methionine -> 2-Oxobutanoate + Ammonium + Methanethiol  (cytosol)
   Genes: WP_010361617.1

5. Methionine oxidation (spontaneous)
   Hydrogen peroxide + L-Methionine -> H2O + L-Methionine Sulfoxide  (cytosol)
   Genes: none (spontaneous)

6. L-methionine-S-oxide reductase, EC 1.8.4.14
   L-Methionine Sulfoxide + Reduced thioredoxin -> H2O + L-Methionine + Oxidized thioredoxin  (cytosol)
   Genes: WP_010363162.1 or WP_010364091.1 or (WP_010363162.1 and WP_010366255.1) or (WP_010363162.1 and WP_010366943.1) or (WP_010364091.1 and WP_010366255.1) or (WP_010364091.1 and WP_010366943.1)

7. Methionine oxidation 2 (spontaneous)
   Hydrogen peroxide + L-Methionine -> H2O + L-methionine-R-sulfoxide  (cytosol)
   Genes: none (spontaneous)

8. L-methionine-R-sulfoxide reductase, EC 1.8.4.14
   L-methionine-R-sulfoxide + Reduced thioredoxin -> H2O + L-Methionine + Oxidized thioredoxin  (cytosol)
   Genes: WP_010363162.1 or (WP_010361735.1 and WP_010366255.1) or (WP_010361735.1 and WP_010366943.1)

9. METS, EC 2.1.1.13
   5-Methyltetrahydrofolate + L-Homocysteine -> L-Methionine + 5,6,7,8-Tetrahydrofolate  (cytosol)
   Genes: WP_010364476.1

10. S-adenosylhomocysteine nucleosidase, EC 3.2.2.9
   S-Adenosyl-L-homocysteine + H2O -> Adenine + S-Ribosyl-L-homocysteine  (cytosol)
   Genes: WP_010361500.1 or WP_010367444.1

11. Homoserine O trans acetylase, EC 2.3.1.31
   Acetyl-CoA + L-Homoserine <-> CoA + O Acetyl L homoserine  (cytosol)
   Genes: WP_010362423.1 or WP_010364473.1

12. Metb1, EC 2.5.1.48
   L-Cysteine + O Acetyl L homoserine -> Acetate + L-Cystathionine + H+  (cytosol)

13. Cystathionine b-lyase, EC 4.4.1.8
   L-Cystathionine + H2O -> L-Homocysteine + Ammonium + Pyruvate  (cytosol)
   Genes: WP_010362593.1

14. Homoserine O-succinyltransferase, EC 2.3.1.46
   L-Homoserine + Succinyl-CoA -> CoA + O-Succinyl-L-homoserine  (cytosol)
   Genes: WP_010364473.1

15. O-succinylhomoserine lyase (L-cysteine), EC 2.5.1.48
   L-Cysteine + O-Succinyl-L-homoserine -> L-Cystathionine + H+ + Succinate  (cytosol)
   Genes: WP_010367073.1

Genes: WP_010361500.1, WP_010367444.1, WP_010362593.1, WP_010362423.1, WP_010364473.1, WP_010361523.1, WP_010361617.1, WP_010364475.1, WP_010364476.1, WP_010363162.1, WP_010364091.1, WP_010366255.1, WP_010366943.1, WP_010361735.1, WP_010367073.1

Subsystem: Methionine Metabolism